Organism: Gynuella sunshinyii YC6258. Proteins placed by automatic annotation (unreviewed entries).

Sub-pathway: L-homocysteine from S-adenosyl-L-homocysteine
Step 1 of 1: adenosylhomocysteinase (EC 3.13.2.1). Genes: ahcY (YC6258_00513, A0A0C5VGP6)
  S-adenosyl-L-homocysteine + H2O = L-homocysteine + adenosine [RHEA:21708]

Pathway: L-homocysteine biosynthesis (amino-acid biosynthesis) in Gynuella sunshinyii YC6258.
